Protein processing in endoplasmic reticulum - Delphinapterus leucas (beluga whale)
KEGG pathway dle04141
Organism: Delphinapterus leucas (beluga whale) (Eukaryotes > Animals > Mammals > Artiodactyla)
Genes are placed on KEGG's reference pathway by orthology. The organism may not use every step.
Class: Genetic Information Processing > Folding, sorting and degradation

The endoplasmic reticulum (ER) is a subcellular organelle where proteins are folded with the help of lumenal chaperones. Newly synthesized peptides enter the ER via the sec61 pore and are glycosylated. Correctly folded proteins are packaged into transport vesicles that shuttle them to the Golgi complex. Misfolded proteins are retained within the ER lumen in complex with molecular chaperones. Proteins that are terminally misfolded bind to BiP and are directed toward degradation through the proteasome in a process called ER-associated degradation (ERAD). Accumulation of misfolded proteins in the ER causes ER stress and activates a signaling pathway called the unfolded protein response (UPR). In certain severe situations, however, the protective mechanisms activated by the UPR are not sufficient to restore normal ER function and cells die by apoptosis.

Interactions and regulation (reference wiring, genes placed by orthology):
  SEC13/SEC31B/SEC31A binds SEC23A group (SEC23A, SEC23B, SEC24B, SEC24A, SEC24C, SEC24D) and SAR1B/SAR1A.
  PREB activates SAR1B/SAR1A.
  ERO1A/ERO1B activates P4HB group (P4HB, PDIA4, PDIA6, ERP29, TXNDC5).
  BCAP31 binds the complex of SSR1 group (SSR1, SSR2, SSR3, SSR4) + SEC61A1 group (SEC61A1, SEC61A2, SEC61B, SEC61G).
  SVIP/111174204 [SVIP] inhibits UBXN4 group (UBXN4, UBXN1, UBXN2A, UBXN6, UBXN8, NSFL1C) and NPLOC4.
  SVIP/111174204 [SVIP] binds VCP.
  UBXN4 group binds VCP.
  NPLOC4 binds VCP and UFD1.
  EIF2AK3 phosphorylates EIF2S1.
  EIF2AK3 activates NFE2L2.
  EIF2S1 activates ATF4.
  ATF4 activates DDIT3 and PPP1R15A.
  PPP1R15A inhibits EIF2S1 by dephosphorylation.
  DDIT3 inhibits BCL2.
  NFE2L2 activates DDIT3.
  WFS1 inhibits ATF6/ATF6B.
  ATF6/ATF6B activates DDIT3.
  ERN1 activates TRAF2 and XBP1.
  TRAF2 activates MAP3K5.
  MAP3K5 activates MAP2K7.
  MAP2K7 activates MAPK10/MAPK9/MAPK8.
  XBP1 activates DDIT3.
  BCL2 inhibits BAX/BAK1.
  BAX/BAK1 activates CAPN1/CAPN2.

Genes:
  111165469: dolichyl-diphosphooligosaccharide---protein glycosyltransferase subunit 4 [K00730]
  OST4 (111174973): dolichyl-diphosphooligosaccharide---protein glycosyltransferase subunit 4 [K00730]
  MOGS (111169093): mannosyl-oligosaccharide glucosidase [K01228; EC 3.2.1.106]
  MAN1C1 (111163346): mannosyl-oligosaccharide 1,2-alpha-mannosidase IC isoform X1 [K01230; EC 3.2.1.113]
  MAN1A1 (111165103): mannosyl-oligosaccharide 1,2-alpha-mannosidase IA isoform X1 [K01230; EC 3.2.1.113]
  MAN1A2 (111179970): mannosyl-oligosaccharide 1,2-alpha-mannosidase IB isoform X1 [K01230; EC 3.2.1.113]
  CAPN1 (111183768): calpain-1 catalytic subunit [K01367; EC 3.4.22.52]
  NGLY1 (111164772): peptide-N(4)-(N-acetyl-beta- glucosaminyl)asparagine amidase isoform X1 [K01456; EC 3.5.1.52]
  BAX (111180640): apoptosis regulator BAX isoform X1 [K02159]
  BCL2 (111180199): apoptosis regulator Bcl-2 [K02161]
  SKP1 (111182443): S-phase kinase-associated protein 1 isoform X1 [K03094]
  TRAF2 (111177009): TNF receptor-associated factor 2 [K03173; EC 2.3.2.27]
  EIF2S1 (111173047): eukaryotic translation initiation factor 2 subunit 1 [K03237]
  HSPA8 (111167407): heat shock cognate 71 kDa protein [K03283]
  HSPA6 (111170417): LOW QUALITY PROTEIN: heat shock 70 kDa protein 6 [K03283]
  111170662: heat shock 70 kDa protein 1B [K03283]
  111170663: heat shock 70 kDa protein 1B [K03283]
  111170664: heat shock 70 kDa protein 1-like [K03283]
  CUL1 (111177194): cullin-1 [K03347]
  CAPN2 (111177507): calpain-2 catalytic subunit isoform X1 [K03853; EC 3.4.22.53]
  RBX1 (111186303): E3 ubiquitin-protein ligase RBX1 [K03868; EC 2.3.2.32]
  HSP90AA1 (111176062): heat shock protein HSP 90-alpha [K04079]
  HSP90AB1 (111178871): heat shock protein HSP 90-beta [K04079]
  ATF4 (111186212): cyclic AMP-dependent transcription factor ATF-4 isoform X1 [K04374]
  MAP3K5 (111166150): mitogen-activated protein kinase kinase kinase 5 isoform X1 [K04426; EC 2.7.11.25]
  MAP2K7 (111166011): dual specificity mitogen-activated protein kinase kinase 7 isoform X1 [K04431; EC 2.7.12.2]
  MAPK10 (111168108): mitogen-activated protein kinase 10 isoform X1 [K04440; EC 2.7.11.24]
  MAPK9 (111169265): mitogen-activated protein kinase 9 isoform X1 [K04440; EC 2.7.11.24]
  MAPK8 (111169895): mitogen-activated protein kinase 8 isoform X1 [K04440; EC 2.7.11.24]
  DDIT3 (111173840): DNA damage-inducible transcript 3 protein [K04452]
  UBQLN1 (111166809): ubiquilin-1 isoform X1 [K04523]
  UBQLN4 (111167053): ubiquilin-4 [K04523]
  UBQLN3 (111169217): ubiquilin-3 [K04523]
  UBQLN2 (111169416): ubiquilin-2 [K04523]
  UBE2J2 (111187122): ubiquitin-conjugating enzyme E2 J2 [K04554; EC 2.3.2.23]
  UBE2G2 (111186252): ubiquitin-conjugating enzyme E2 G2 isoform X1 [K04555; EC 2.3.2.23]
  PRKN (111168498): 1-acyl-sn-glycerol-3-phosphate acyltransferase delta isoform X1 [K04556; EC 2.3.2.31]
  SSR4 (111170583): translocon-associated protein subunit delta isoform X1 [K04571]
  GANAB (111183864): neutral alpha-glucosidase AB isoform X1 [K05546; EC 3.2.1.207]
  NFE2L2 (111172905): nuclear factor erythroid 2-related factor 2 isoform X1 [K05638]
  UBE2D1 (111172556): ubiquitin-conjugating enzyme E2 D1 isoform X1 [K06689; EC 2.3.2.23]
  UBE2D3 (111179112): ubiquitin-conjugating enzyme E2 D3 [K06689; EC 2.3.2.23]
  UBE2D2 (111182518): ubiquitin-conjugating enzyme E2 D2 isoform X1 [K06689; EC 2.3.2.23]
  111184542: uncharacterized protein LOC111184542 isoform X1 [K06689; EC 2.3.2.23]
  STT3B (111164340): dolichyl-diphosphooligosaccharide--protein glycosyltransferase subunit STT3B [K07151; EC 2.4.99.18]
  STT3A (111167429): dolichyl-diphosphooligosaccharide--protein glycosyltransferase subunit STT3A [K07151; EC 2.4.99.18]
  SEC61G (111184549): protein transport protein Sec61 subunit gamma [K07342]
  MBTPS2 (111167499): membrane-bound transcription factor site-2 protease isoform X3 [K07765; EC 3.4.24.85]
  SAR1B (111182453): GTP-binding protein SAR1b [K07953; EC 3.6.5.-]
  SAR1A (111183467): GTP-binding protein SAR1a [K07953; EC 3.6.5.-]
  CANX (111169263): calnexin [K08054]
  PDIA3 (111181668): protein disulfide-isomerase A3 [K08056; EC 5.3.4.1]
  CALR (111166685): calreticulin [K08057]
  111175474: calreticulin [K08057]
  PRKCSH (111165951): protein kinase C substrate 80K-H [K08288]
  MBTPS1 (111179450): membrane-bound transcription factor site-1 protease isoform X1 [K08653; EC 3.4.21.112]
  ERN1 (111182623): serine/threonine-protein kinase/endoribonuclease IRE1 [K08852; EC 2.7.11.1, 3.1.26.-]
  EIF2AK3 (111187362): eukaryotic translation initiation factor 2-alpha kinase 3 isoform X1 [K08860; EC 2.7.11.1]
  XBP1 (111162721): LOW QUALITY PROTEIN: X-box-binding protein 1 [K09027]
  ATF6B (111170946): LOW QUALITY PROTEIN: cyclic AMP-dependent transcription factor ATF-6 beta [K09049]
  ATF6 (111170425): cyclic AMP-dependent transcription factor ATF-6 alpha [K09054]
  SEC61B (111188085): protein transport protein Sec61 subunit beta [K09481]
  HSPA4L (111165882): heat shock protein 110kDa [K09485]
  HSPH1 (111175209): heat shock protein 110kDa [K09485]
  HYOU1 (111167409): hypoxia up-regulated 1 [K09486]
  HSP90B1 (111187817): endoplasmin [K09487]
  HSPA5 (111177217): endoplasmic reticulum chaperone BiP [K09490; EC 5.6.1.10]
  DNAJA1 (111163112): dnaJ homolog subfamily A member 1 [K09502]
  DNAJA2 (111165018): DnaJ homolog subfamily A member 2 [K09503]
  DNAJB1 (111166701): dnaJ homolog subfamily B member 1 [K09507]
  DNAJB2 (111171854): DnaJ homolog subfamily B member 2 [K09508]
  DNAJB11 (111172891): DnaJ homolog subfamily B member 11 [K09517]
  DNAJB12 (111183495): DnaJ homolog subfamily B member 12 [K09518]
  DNAJC1 (111178048): DnaJ homolog subfamily C member 1 [K09521]
  DNAJC3 (111176449): dnaJ homolog subfamily C member 3 [K09523]
  DNAJC5G (111174762): DnaJ homolog subfamily C member 5 [K09525]
  DNAJC5B (111185639): DnaJ homolog subfamily C member 5 [K09525]
  DNAJC5 (111186659): DnaJ homolog subfamily C member 5 [K09525]
  DNAJC10 (111171632): dnaJ homolog subfamily C member 10 [K09530; EC 1.8.4.-]
  SEC63 (111164296): translocation protein SEC63 homolog [K09540]
  CRYAA (111163873): crystallin, alpha A [K09541]
  CRYAB (111168054): alpha-crystallin B chain [K09542]
  BAG1 (111163119): BAG family molecular chaperone regulator 1 [K09555]
  BAG2 (111178646): BCL2-associated athanogene 2 [K09556]
  STUB1 (111185117): E3 ubiquitin-protein ligase CHIP [K09561; EC 2.3.2.27]
  HSPBP1 (111181005): hsp70-interacting protein [K09562]
  P4HB (111182695): protein disulfide-isomerase [K09580; EC 5.3.4.1]
  PDIA4 (111177187): protein disulfide-isomerase A4 [K09582; EC 5.3.4.1]
  PDIA6 (111164452): protein disulfide-isomerase A6 [K09584; EC 5.3.4.1]
  ERP29 (111162632): endoplasmic reticulum resident protein 29 [K09586]
  LMAN1 (111180216): protein ERGIC-53 [K10080]
  LMAN1L (111177909): lectin, mannose-binding 1-like [K10081]
  LMAN2 (111169846): vesicular integral-membrane protein VIP36 [K10082]
  EDEM1 (111174167): ER degradation enhancer, mannosidase alpha-like 1 [K10084]
  EDEM2 (111184240): ER degradation enhancer, mannosidase alpha-like 2 [K10085]
  EDEM3 (111184654): ER degradation enhancer, mannosidase alpha-like 3 [K10086]
  OS9 (111173826): protein OS-9 [K10088]
  FBXO2 (111187223): F-box protein 2 [K10099]
  FBXO6 (111187094): F-box protein 6 [K10100]
  UBE2G1 (111185661): ubiquitin-conjugating enzyme E2 G1 isoform X1 [K10575; EC 2.3.2.23]
  UBE2J1 (111163688): ubiquitin-conjugating enzyme E2 J1 [K10578; EC 2.3.2.23]
  UBE4B (111187287): ubiquitin conjugation factor E4 B isoform X1 [K10597; EC 2.3.2.27]
  SYVN1 (111183769): E3 ubiquitin-protein ligase synoviolin [K10601; EC 2.3.2.27]
  AMFR (111165309): E3 ubiquitin-protein ligase AMFR [K10636; EC 2.3.2.36]
  MARCHF6 (111178561): E3 ubiquitin-protein ligase MARCH6 isoform X1 [K10661; EC 2.3.2.27]
  RNF5 (111170956): E3 ubiquitin-protein ligase RNF5 isoform X1 [K10666; EC 2.3.2.27]
  RAD23A (111166666): UV excision repair protein RAD23 homolog A isoform X1 [K10839]
  RAD23B (111177357): UV excision repair protein RAD23 homolog B [K10839]
  ERO1A (111173151): ERO1-like protein alpha [K10950; EC 1.8.4.-]
  SEC61A1 (111168794): protein transport protein Sec61 subunit alpha isoform X1 [K10956]
  SEC61A2 (111178002): protein transport protein Sec61 subunit alpha isoform X1 [K10956]
  ERO1B (111163973): ERO1-like protein beta [K10976; EC 1.8.4.-]
  DERL1 (111164373): derlin-1 [K11519]
  UGGT2 (111176448): UDP-glucose:glycoprotein glucosyltransferase [K11718; EC 2.4.1.-]
  UGGT1 (111183338): UDP-glucose:glycoprotein glucosyltransferase [K11718; EC 2.4.1.-]
  ATXN3 (111176151): ataxin-3 isoform X1 [K11863; EC 3.4.22.-]
  SEC62 (111174229): translocation protein SEC62 isoform X1 [K12275]
  RPN1 (111168793): dolichyl-diphosphooligosaccharide---protein glycosyltransferase subunit 1 (ribophorin I) [K12666]
  RPN2 (111184204): dolichyl-diphosphooligosaccharide---protein glycosyltransferase subunit 2 (ribophorin II) [K12667]
  DAD1 (111164197): dolichyl-diphosphooligosaccharide---protein glycosyltransferase subunit DAD1/OST2 [K12668]
  DDOST (111163437): dolichyl-diphosphooligosaccharide---protein glycosyltransferase subunit DDOST/WBP1 [K12670]
  SSR1 (111181339): translocon-associated protein subunit alpha isoform X1 [K13249]
  SSR2 (111167165): translocon-associated protein subunit beta [K13250]
  SSR3 (111174696): translocon-associated protein subunit gamma [K13251]
  VCP (111188117): transitional endoplasmic reticulum ATPase isoform X1 [K13525]
  YOD1 (111184742): ubiquitin thioesterase OTU1 [K13719; EC 3.1.2.-]
  TXNDC5 (111181345): thioredoxin domain-containing protein 5 isoform X1 [K13984; EC 5.3.4.1]
  DERL3 (111162899): Derlin-2/3 [K13989]
  DERL2 (111185931): Derlin-2/3 [K13989]
  CKAP4 (111187885): cytoskeleton-associated protein 4 [K13999]
  RRBP1 (111185075): ribosome-binding protein 1 [K14000]
  SIL1 (111182506): nucleotide exchange factor SIL1 [K14001]
  PREB (111174967): prolactin regulatory element-binding protein isoform X1 [K14003]
  SEC13 (111168958): protein SEC13 homolog isoform X1 [K14004]
  SEC31B (111172661): LOW QUALITY PROTEIN: protein transport protein Sec31B [K14005]
  SEC31A (111187557): protein transport protein Sec31A isoform X1 [K14005]
  SEC23A (111173212): protein transport protein Sec23A [K14006]
  SEC23B (111185063): protein transport protein Sec23B isoform X1 [K14006]
  SEC24B (111171497): protein transport protein Sec24B isoform X1 [K14007]
  SEC24A (111182452): protein transport protein Sec24A isoform X1 [K14007]
  SEC24C (111183527): protein transport protein Sec24C [K14007]
  SEC24D (111186171): protein transport protein Sec24D isoform X1 [K14007]
  ERLEC1 (111186572): endoplasmic reticulum lectin 1 [K14008]
  BCAP31 (111170578): B-cell receptor-associated protein 31 [K14009]
  TRAM1 (111185566): translocating chain-associated membrane protein 1 [K14010]
  TRAM1L1 (111186109): translocating chain-associated membrane protein 1 [K14010]
  UBXN6 (111166026): UBX domain-containing protein 6 [K14011]
  NSFL1C (111184358): NSFL1 cofactor p47 isoform X1 [K14012]
  111174204: small VCP/p97-interacting protein [K14014]
  SVIP (111179830): small VCP/p97-interacting protein [K14014]
  NPLOC4 (111182708): nuclear protein localization protein 4 homolog isoform X1 [K14015]
  UFD1 (111162954): ubiquitin recognition factor in ER-associated degradation protein 1 [K14016]
  PLAA (111163206): phospholipase A-2-activating protein [K14018]
  PPP1R15A (111180643): protein phosphatase 1 regulatory subunit 15A [K14019]
  WFS1 (111179115): wolfamin [K14020]
  BAK1 (111178690): bcl-2 homologous antagonist/killer isoform X1 [K14021]
  SELENOS (111187321): selenoprotein S [K14025]
  SEL1L (111176190): SEL1 protein [K14026]
  SEL1L2 (111185017): SEL1 protein [K14026]
  HERPUD1 (111165332): homocysteine-responsive endoplasmic reticulum-resident ubiquitin-like domain member 1 protein [K14027]
  TUSC3 (111173453): tumor suppressor candidate 3 [K19478]
  MAGT1 (111178278): magnesium transporter protein 1 [K19478]
  MAN1B1 (111176994): endoplasmic reticulum mannosyl-oligosaccharide 1,2-alpha-mannosidase isoform X1 [K23741; EC 3.2.1.209]
  UBXN4 (111172713): UBX domain-containing protein 1/4 [K24348]
  UBXN1 (111183857): UBX domain-containing protein 1/4 [K24348]
  UBXN2A (111175019): UBX domain-containing protein 2A [K24349]
  UBXN8 (111173482): UBX domain-containing protein 8 [K24351]
  OSTC (111171493): oligosaccharyltransferase complex subunit OSTC [K26501]
  TMEM258 (111183887): transmembrane protein 258 [K26502]
  KRTCAP2 (111167031): dolichyl-diphosphooligosaccharide--protein glycosyltransferase subunit KCP2 [K28202]
